Organism: Solanum lycopersicum
Source: MapMan bin assignment (MapMan store resource 539)

Ceramidase activities (5):
- LOC101251446 (neutral ceramidase 1)
- LOC101257860 (alkaline ceramidase)
- LOC101267330 (alkaline ceramidase TOD1)
- Solyc04g082190
- Solyc09g092120

Glucosylceramidase (3):
LOC101245292, LOC101261555, LOC101265793

MapMan bin: Lipid metabolism > sphingolipid metabolism > sphingolipid homeostasis
Identifier: 5.4.6
Parent bin: Lipid metabolism > sphingolipid metabolism
Child terms with annotated genes: Lipid metabolism > sphingolipid metabolism > sphingolipid homeostasis > ceramidase activities (5); Lipid metabolism > sphingolipid metabolism > sphingolipid homeostasis > glucosylceramidase (GCD) (3)
